Folate transport and metabolism - Fusobacterium mortiferum
KEGG pathway fmo04981
Organism: Fusobacterium mortiferum (Prokaryotes > Bacteria > Fusobacteriota > Fusobacterium)
Derived from the reference map by orthology, which does not show that the pathway is active here.
Class: Organismal Systems > Digestive system

Genes:
  C4N19_05345: dihydrofolate reductase [K00287; EC 1.5.1.3]
  C4N19_07450: methionine synthase [K00548; EC 2.1.1.13]
  thyA (C4N19_05350): thymidylate synthase [K00560; EC 2.1.1.45]
  glyA (C4N19_05100): serine hydroxymethyltransferase [K00600; EC 2.1.2.1]
  C4N19_12890: 5-formyltetrahydrofolate cyclo-ligase [K01934; EC 6.3.3.2]
